Gut microbiome atlas model msp_1030: Vitamin B6 metabolism
Organism: unclassified Oscillospiraceae (metagenomic species pangenome msp_1030)
5 reactions.
The model file names no subsystems; reactions are grouped by the subsystem or pathway that their identifiers have in BiGG, VMH, KEGG or MetaCyc, so a group may be only a fragment of its pathway.

1. ATP:pyridoxal 5'-phosphotransferase, EC 2.7.1.35
   ATP + Pyridoxal → ADP + Pyridoxal phosphate  (cytosol)

2. ATP:pyridoxal 5'-phosphotransferase, EC 2.7.1.35
   ATP + Pyridoxol → ADP + Pyridoxine phosphate  (cytosol)

3. ATP:pyridoxal 5'-phosphotransferase, EC 2.7.1.35
   ATP + PM → ADP + Pyridoxamine phosphate  (cytosol)

4. O-Phospho-4-hydroxy-L-threonine:2-oxoglutarate aminotransferase, EC 2.6.1.52
   2-Oxoglutarate + 4-(Phosphonooxy)-threonine ⇌ L-Glutamate + 2-Oxo-3-hydroxy-4-phosphobutanoate  (cytosol)

5. O-Phospho-4-hydroxy-L-threonine phospho-lyase (adding water), EC 4.2.3.1
   H2O + 4-(Phosphonooxy)-threonine → Phosphate + H+ + 4-Hydroxy-L-threonine  (cytosol)